Organism: Oryza sativa Japonica Group
Source: MapMan bin assignment (MapMan store resource 541)

Genes assigned to this bin (1):
- LOC9266759 (actin-related protein 7)

MapMan bin: Chromatin organisation > nucleosome remodeling > SWI/SNF chromatin remodeling complexes > core modules > component ARP7
Identifier: 12.4.1.1.4
Parent bin: Chromatin organisation > nucleosome remodeling > SWI/SNF chromatin remodeling complexes > core modules
